Lipid IV(A) biosynthesis in Terriglobus saanensis SP1PR4

Class: Glycolipid biosynthesis. Proteins placed by automatic annotation (unreviewed entries).

Sub-pathway: lipid IV(A) from (3R)-3-hydroxytetradecanoyl-[acyl-carrier-protein] and UDP-N-acetyl-alpha-D-glucosamine
Step 2 of 6: UDP-3-O-acyl-N-acetylglucosamine deacetylase (EC 3.5.1.108). Genes: lpxC (AciPR4_4019, E8V3T1)
  a UDP-3-O-[(3R)-3-hydroxyacyl]-N-acetyl-alpha-D-glucosamine + H2O = a UDP-3-O-[(3R)-3-hydroxyacyl]-alpha-D-glucosamine + acetate [RHEA:67816]
Step 6 of 6: tetraacyldisaccharide 4'-kinase (EC 2.7.1.130). Genes: lpxK (AciPR4_3803, E8V1D7)
  a lipid A disaccharide + ATP = a lipid IVA + ADP + H(+) [RHEA:67840]
